Organism: Pseudidiomarina woesei. Proteins placed by automatic annotation (unreviewed entries).

Sub-pathway: XMP from IMP
Step 1 of 1: IMP dehydrogenase (EC 1.1.1.205). Genes: guaB (Ga0061064_1920, A0A0K6H9T2)
  IMP + NAD(+) + H2O = XMP + NADH + H(+) [RHEA:11708]

Pathway: XMP biosynthesis via de novo pathway (purine metabolism) in Pseudidiomarina woesei.
